Threonine biosynthesis in Wujia chipingensis NSJ-4

Genome GCF_014337155.1 (Clostridia); 1 of 3 orthologous groups present.

- ThrC, Threonine synthase (COG0498; EC 4.2.3.1): H9Q76_RS04295 (WP_021984183.1, 495 aa)
Not found in this genome: ThrB (COG0083), SrkA (COG2334)
